Organism: Zostera marina
Source: MapMan bin assignment (PLAZA 5.0)

Genes assigned to this bin (2):
- Zosma05g00900
- Zosma01g32370

MapMan bin: Protein modification > phosphorylation > TKL protein kinase superfamily > protein kinase (Extensin)
Identifier: 18.4.1.18
Parent bin: Protein modification > phosphorylation > TKL protein kinase superfamily
